Pathway: Bacterial secretion system - Ferrovibrio terrae
KEGG pathway fer03070
Organism: Ferrovibrio terrae (Prokaryotes > Bacteria > Alphaproteobacteria > Ferrovibrio)
The steps and any description are KEGG's general ones. This genome's genes are matched to them by orthology.
Class: Environmental Information Processing > Membrane transport

[Genes]
FNB15_16040: TolC family outer membrane protein [K12340]
FNB15_16735: HlyD family type I secretion periplasmic adaptor subunit [K11003]
FNB15_16730: type I secretion system permease/ATPase [K11004]
secD (FNB15_16640): protein translocase subunit SecD [K12257]
secF (FNB15_16645): protein translocase subunit SecF [K03074]
secE (FNB15_15460): preprotein translocase subunit SecE [K03073]
secG (FNB15_14880): preprotein translocase subunit SecG [K03075]
secY (FNB15_17355): preprotein translocase subunit SecY [K03076]
yajC (FNB15_16635): preprotein translocase subunit YajC [K03210]
yidC (FNB15_09355): membrane protein insertase YidC [K03217]
secA (FNB15_08335): preprotein translocase subunit SecA [K03070; EC 7.4.2.8]
ftsY (FNB15_10950): signal recognition particle-docking protein FtsY [K03110]
secB (FNB15_06325): protein-export chaperone SecB [K03071]
FNB15_03905: signal recognition particle protein [K03106; EC 3.6.5.4]
FNB15_16880: twin-arginine translocase TatA/TatE family subunit [K03116]
tatB (FNB15_16875): twin-arginine translocase subunit TatB [K03117]
tatC (FNB15_16870): twin-arginine translocase subunit TatC [K03118]
